Non-phosphorylated Entner-Doudoroff pathway in Methylophilus TWE2

Genome GCF_001183865.1 (Betaproteobacteria); 4 of 11 orthologous groups present.

- Gld, Glucose 1-dehydrogenase (COG2303; EC 1.1.5.9): ACJ67_RS05810 (WP_049638259.1, 554 aa)
  a quinone + D-glucose = D-glucono-1,5-lactone + a quinol
- Gnl, Gluconolactonase (COG3386; EC 3.1.1.17): ACJ67_RS04750 (WP_049638093.1, 294 aa), ACJ67_RS11620 (WP_197080614.1, 644 aa)
  D-glucono-1,5-lactone + H2O = D-gluconate + H(+)
- CutA, Glyceraldehyde dehydrogenase large chain (COG1529; EC 1.2.99.8): ACJ67_RS01585 (WP_049637605.1, 720 aa), ACJ67_RS06435 (WP_049638364.1, 742 aa)
  D-glyceraldehyde + A + H2O = (R)-glycerate + AH2 + H(+)
- CutC, Glyceraldehyde dehydrogenase small chain (COG2080; EC 1.2.99.8): ACJ67_RS01580 (WP_049637604.1, 151 aa), ACJ67_RS06440 (WP_049638365.1, 152 aa)
  D-glyceraldehyde + A + H2O = (R)-glycerate + AH2 + H(+)
Not found in this genome: Gdh (COG1063), GntK (COG3265), GntF (COG1070), Gad (COG4948), CutB (COG1319), GckA (COG2379), GarK (COG1929)
